A KEGG organism pathway
Organism: Allosaccharopolyspora coralli (Prokaryotes > Bacteria > Actinomycetota > Allosaccharopolyspora)
Genes are placed on KEGG's reference pathway by orthology. The organism may not use every step.

Reactions:
D-Glucose 1-phosphate => UDP-glucose. UTP + D-Glucose 1-phosphate <=> Diphosphate + UDP-glucose (R00289, EC 2.7.7.9). Catalysed by UTP--glucose-1-phosphate uridylyltransferase: GIY23_02980.
Starch => D-Glucose 1-phosphate. Starch + Orthophosphate <=> Amylose + D-Glucose 1-phosphate (R02111, EC 2.4.1.1). Catalysed by glycogen phosphorylase: glgP (GIY23_17875).
D-Glucose => D-Glucose 6-phosphate. ATP + D-Glucose <=> ADP + D-Glucose 6-phosphate (R00299, EC 2.7.1.2). Catalysed by glucokinase: GIY23_07720.
D-Glucose 6-phosphate <=> D-Fructose 6-phosphate (R00771, EC 5.3.1.9). Catalysed by glucose-6-phosphate isomerase: GIY23_09575.
UDP-glucose + D-Glucose 6-phosphate => alpha,alpha'-Trehalose 6-phosphate. UDP-glucose + alpha-D-Glucose 6-phosphate <=> UDP + alpha,alpha'-Trehalose 6-phosphate (R02737, EC 2.4.1.15). Catalysed by trehalose 6-phosphate synthase: GIY23_01875.
alpha,alpha-Trehalose => alpha,alpha'-Trehalose 6-phosphate. alpha,alpha-Trehalose + Protein N(pi)-phospho-L-histidine <=> alpha,alpha'-Trehalose 6-phosphate + Protein histidine (R02780, EC 2.7.1.201). Catalysed by sugar PTS system EIIA component: GIY23_09150.
Starch <=> Dextrin + Maltose (R02112, EC 3.2.1.1). Catalysed by alpha-amylase: GIY23_07580.
Maltose => D-Glucose. Maltose + H2O <=> 2 D-Glucose (R00028, EC 3.2.1.20). Catalysed by alpha-glucosidase: GIY23_18420, GIY23_06130, GIY23_11480.
Maltose => Maltose 6'-phosphate. Protein N(pi)-phospho-L-histidine + Maltose <=> Protein histidine + Maltose 6'-phosphate (R04111, EC 2.7.1.208). Catalysed by sugar PTS system EIIA component: GIY23_09150.
Maltodextrin => Maltose. Maltodextrin + H2O <=> Maltose (R11262, EC 3.2.1.1). Catalysed by alpha-amylase: GIY23_07580.
Sucrose => D-Glucose + D-Fructose. Sucrose + H2O <=> D-Fructose + D-Glucose (R00801, EC 3.2.1.20). Catalysed by alpha-glucosidase: GIY23_18420, GIY23_06130, GIY23_11480.
D-Fructose => D-Fructose 6-phosphate. ATP + D-Fructose <=> ADP + D-Fructose 6-phosphate (R00760, EC 2.7.1.4). Catalysed by fructokinase: GIY23_02670, GIY23_03750.

This pathway is Starch and sucrose metabolism - Allosaccharopolyspora coralli.
KEGG pathway sace00500
Class: Metabolism > Carbohydrate metabolism
